Organism: Mus musculus (translated from human by orthology)
Evidence: text mining, prediction, high-throughput screens or automatic expansion of pathway diagrams; not curated as such by hand

Text-mined or predicted regulation:
Hif1a (Hypoxia-inducible factor 1-alpha) regulates transcription of [this gene product] [HTRIdb, PAZAR, DoRothEA confidence D; PMID 19828020]
Transcription factors without a cited paper, each regulates transcription of [this gene product]: Cbx2, Clock, Esr2, Pou4f2 [ReMap, DoRothEA confidence D]; Cebpa, Ctcf, E2f4, Esr1, Ets1, Fos, Foxa1, Gata2, Gata3, Hnf4a, Mitf, Prdm14, Runx1, Stat1, Tfap2c, Tp53 [PAZAR, DoRothEA confidence D]

Target: Trim9
Identifier: A0A1Y7VP88